Tricarboxylic acid cycle in Larkinella terrae

Class: Carbohydrate metabolism. Proteins placed by automatic annotation (unreviewed entries).

Sub-pathway: (S)-malate from fumarate
Step 1 of 1: fumarate hydratase (EC 4.2.1.2). Genes: fumC (GJJ30_27985, A0A7K0ETM5)
  (S)-malate = fumarate + H2O [RHEA:12460]

Sub-pathway: oxaloacetate from (S)-malate (quinone route)
Step 1 of 1: malate dehydrogenase (quinone) (EC 1.1.5.4). Genes: mqo (GJJ30_12810, A0A7K0EK55)
  (S)-malate + a quinone = a quinol + oxaloacetate [RHEA:46012]

Sub-pathway: isocitrate from oxaloacetate
Step 1 of 2: citrate synthase (unknown stereospecificity) (EC 2.3.3.16); citrate (Si)-synthase (EC 2.3.3.1). Genes: GJJ30_24655 (A0A7K0ERS1)
  oxaloacetate + acetyl-CoA + H2O = citrate + CoA + H(+) [RHEA:16845]
Step 2 of 2: aconitate hydratase (EC 4.2.1.3). Genes: GJJ30_14795 (A0A7K0EMB7)
  citrate = D-threo-isocitrate [RHEA:10336]

Sub-pathway: succinate from succinyl-CoA (ligase route)
Step 1 of 1: succinate--CoA ligase (ADP-forming) (EC 6.2.1.5); succinate--CoA ligase (GDP-forming) (EC 6.2.1.4). Genes: sucC (GJJ30_17400, A0A7K0EMP7), sucD (GJJ30_30035, A0A7K0EUX9)
  succinate + ATP + CoA = succinyl-CoA + ADP + phosphate [RHEA:17661]
  GTP + succinate + CoA = succinyl-CoA + GDP + phosphate [RHEA:22120]
